Organism: Prasinoderma coloniale
Source: MapMan bin assignment (PLAZA 5.0)

Genes assigned to this bin (2):
- PRCOL_00006456
- PRCOL_00006099

MapMan bin: Solute transport > carrier-mediated transport > plastidial nitrite transporter (NITR2)
Identifier: 24.2.23
Parent bin: Solute transport > carrier-mediated transport
